SNAP23
Organism: Homo sapiens
Modification: phosphorylation
Evidence: text mining, prediction, high-throughput screens or automatic expansion of pathway diagrams; not curated as such by hand; the effect may be indirect
Protein name: Synaptosomal-associated protein 23

Proteins and sites reported downstream:
1. SNAP23: Ser95 [REACH; PMID 33213278]